XMP biosynthesis via de novo pathway in Allofrancisella frigidaquae

Class: Purine metabolism. Proteins placed by automatic annotation (unreviewed entries).

Sub-pathway: XMP from IMP
Step 1 of 1: IMP dehydrogenase (EC 1.1.1.205). Genes: guaB (E3E15_02410, A0A6M3HX69)
  IMP + NAD(+) + H2O = XMP + NADH + H(+) [RHEA:11708]
